UMP biosynthesis via de novo pathway in Myiagra hebetior

Class: Pyrimidine metabolism. Proteins placed by automatic annotation (unreviewed entries).

Sub-pathway: orotate from (S)-dihydroorotate (quinone route)
Step 1 of 1: dihydroorotate dehydrogenase (quinone) (EC 1.3.5.2). Genes: Dhodh (MYIHEB_R13926, A0A7K9IZZ9)
  (S)-dihydroorotate + a quinone = orotate + a quinol [RHEA:30187]

Not placed at a step:
Other members. Genes: Umps (MYIHEB_R06637, A0A7K9J984)
